EMBL GEMs Micromonospora chersina DSM 44151: Valine, leucine and isoleucine degradation
Organism: Micromonospora chersina DSM 44151
4 reactions and 2 genes.
The model file names no subsystems; reactions are grouped by the subsystem or pathway that their identifiers have in BiGG, VMH, KEGG or MetaCyc, so a group may be only a fragment of its pathway.

- H2O + 2-Methylprop-2-enoyl-CoA → (S)-3-Hydroxyisobutyryl-CoA in the cytosol. 3-hydroxyacyl-CoA dehydratase (3-hydroxyisobutyryl-CoA) (mitochondria) (EC 4.2.1.17), no gene assigned.
- H2O + Trans-2-Methylbut-2-enoyl-CoA ⇌ (S)-3-Hydroxy-2-methylbutyryl-CoA in the cytosol. 2 Methylprop 2 enoyl CoA  2 Methylbut 2 enoyl CoA (EC 4.2.1.17), encoded by WP_091315736.1 or WP_091317285.1.
- NAD+ + (S)-3-Hydroxy-2-methylbutyryl-CoA ⇌ H+ + NADH + 2-Methyl-3-acetoacetyl-CoA in the cytosol. 3 hydroxyacyl CoA dehydrogenase  2 Methylacetoacetyl CoA (EC 1.1.1.35), no gene assigned.
- CoA + 2-Methyl-3-acetoacetyl-CoA → Acetyl-CoA + Propanoyl-CoA in the cytosol. 2-Methylacetyl-CoA thiolase (EC 2.3.1.9), no gene assigned.